Target: A6K8V5
Organism: Rattus norvegicus (translated from human by orthology)
Identifier: A6K8V5

Regulation collected from pathway and interaction resources:
Binding partners, no direction known: A6K8V5 [HINT, HPRD; PMID 10022823, 15299948, 2023254, 21205667, 24598742, 27994744, 29795765, 30995036, 36272185, 8289289]